# Chromatin organisation > nucleosome remodeling > SWI/SNF chromatin remodeling complexes > BAF-type modules > component BRD

Organism: Salvia bowleyana
Source: MapMan bin assignment (PLAZA 5.0)

Genes assigned to this bin (2):
- SalBow6G3646
- SalBow7G3577

Identifier: 12.4.1.2.2
Parent bin: Chromatin organisation > nucleosome remodeling > SWI/SNF chromatin remodeling complexes > BAF-type modules
